Ascorbate and aldarate metabolism - Terricaulis silvestris
KEGG pathway tsv00053
Organism: Terricaulis silvestris (Prokaryotes > Bacteria > Alphaproteobacteria > Terricaulis)
Genes are placed on KEGG's reference pathway by orthology. The organism may not use every step.
Class: Metabolism > Carbohydrate metabolism

## UDP-GlcA/GalA biosynthesis, UDP-Glc => UDP-GlcA => UDP-GalA (module M00999, complete in this genome)
1. UDP-glucose => UDP-glucuronate. UDP-glucose + H2O + 2 NAD+ <=> UDP-glucuronate + 2 NADH + 2 H+ (R00286, EC 1.1.1.22). Catalysed by UDPglucose 6-dehydrogenase: tuaD (DSM104635_03360).
2. UDP-glucuronate <=> UDP-D-galacturonate (R01385, EC 5.1.3.6). Catalysed by UDP-glucuronate 4-epimerase: DSM104635_00881.

## Further reactions
  L-Gulonate <=> L-Gulono-1,4-lactone. L-Gulono-1,4-lactone + H2O <=> L-Gulonate (R02933, EC 3.1.1.17). Catalysed by gluconolactonase: gnl_1 (DSM104635_01762), gnl_2 (DSM104635_02760).
  GDP-mannose <=> GDP-L-galactose (R00889, EC 5.1.3.18). Catalysed by GDP-D-mannose 3', 5'-epimerase: gerKI (DSM104635_00202).
  D-Glucuronolactone <=> D-Glucarate. D-Glucuronolactone + NAD+ + 2 H2O <=> D-Glucarate + NADH + H+ (R02957, EC 1.2.1.3). Catalysed by aldehyde dehydrogenase (NAD+): geoB (DSM104635_00614), ald_2 (DSM104635_03955).
  2,5-Dioxopentanoate <=> 2-Oxoglutarate. 2,5-Dioxopentanoate + NADP+ + H2O <=> 2-Oxoglutarate + NADPH + H+ (R00264, EC 1.2.1.3). Catalysed by aldehyde dehydrogenase (NAD+): geoB, ald_2.
  GDP-mannose <=> GDP-L-gulose (R07672, EC 5.1.3.18). Catalysed by GDP-D-mannose 3', 5'-epimerase: gerKI.
  GDP-L-gulose <=> GDP-L-galactose (R07673, EC 5.1.3.-). Catalysed by GDP-D-mannose 3', 5'-epimerase: gerKI.
  L-Arabinose <=> L-Arabinono-1,4-lactone. L-Arabinose + NAD+ <=> L-Arabinono-1,4-lactone + NADH + H+ (R01757, EC 1.1.1.376). Catalysed by L-arabinose 1-dehydrogenase: araA (DSM104635_03107).
  L-Arabinonate <=> 2-Dehydro-3-deoxy-L-arabinonate. L-Arabinonate <=> 2-Dehydro-3-deoxy-L-arabinonate + H2O (R02522, EC 4.2.1.25). Catalysed by L-arabonate dehydrase: araC (DSM104635_03102).
  L-Arabinose <=> L-Arabinono-1,4-lactone. L-Arabinose + NADP+ <=> L-Arabinono-1,4-lactone + NADPH + H+ (R10787, EC 1.1.1.376). Catalysed by L-arabinose 1-dehydrogenase: araA.

## Modules complete in this genome
  UDP-GlcA/GalA biosynthesis, UDP-Glc => UDP-GlcA => UDP-GalA (M00999)
